A KEGG organism pathway
Organism: Galeopterus variegatus (Sunda flying lemur) (Eukaryotes > Animals > Mammals > Dermoptera)
Projected from a reference pathway through KEGG orthologs, so not all of it need apply to this organism.

## Reactions
  Codeine (USP) => Morphine (BAN). Morphine + [Oxidized NADPH---hemoprotein reductase] + Formaldehyde + H2O <=> Codeine + [Reduced NADPH---hemoprotein reductase] + Oxygen (R03697, EC 1.14.14.1). Catalysed by cytochrome P450 family 2 subfamily D6: 103591840.
  Morphine (BAN) => Morphine-3-glucuronide. Morphine + UDP-glucuronate <=> Morphine-3-glucuronide + UDP (R08262, EC 2.4.1.17). Catalysed by glucuronosyltransferase: UGT1A6 (103590113), UGT2A3 (103598524), 103599869, 103599871, 103599872, 103599873, 103609494, 103609495, 103609500, 103610440.
  Morphine (BAN) => Morphine-6-glucuronide. Morphine + UDP-glucuronate <=> Morphine-6-glucuronide + UDP (R08263, EC 2.4.1.17). Catalysed by glucuronosyltransferase: UGT1A6, UGT2A3, 103599869, 103599871, 103599872, 103599873, 103609494, 103609495, 103609500, 103610440.
  Codeine (USP) => Codeine-6-glucuronide. UDP-glucuronate + Codeine <=> UDP + Codeine-6-glucuronide (R08261, EC 2.4.1.17). Catalysed by glucuronosyltransferase: UGT1A6, UGT2A3, 103599869, 103599871, 103599872, 103599873, 103609494, 103609495, 103609500, 103610440.
  Tamoxifen (INN) => Tamoxifen N-oxide. Tamoxifen + Oxygen + NADPH + H+ <=> Tamoxifen N-oxide + NADP+ + H2O (R08266, EC 1.14.13.8). Catalysed by dimethylaniline monooxygenase (N-oxide forming) / hypotaurine monooxygenase: FMO5 (103598958), 103601183, 103601184, 103604046, FMO1 (103604047), FMO2 (103604048), 103604049, FMO4 (103610922).
  Tamoxifen (INN) => Hydroxytamoxifen. Tamoxifen + NADPH + Oxygen + H+ <=> Hydroxytamoxifen + NADP+ + H2O (R08267, EC 1.14.14.1). Catalysed by cytochrome P450 family 2 subfamily D6: 103591840.
  N-Desmethyltamoxifen => Endoxifen. N-Desmethyltamoxifen + NADPH + Oxygen + H+ <=> Endoxifen + NADP+ + H2O (R08270, EC 1.14.14.1). Catalysed by cytochrome P450 family 2 subfamily D6: 103591840.
  Aldophosphamide => 4-Glutathionyl cyclophosphamide. Aldophosphamide + Glutathione <=> 4-Glutathionyl cyclophosphamide + H2O (R08280, EC 2.5.1.18). Catalysed by glutathione S-transferase: 103583638, 103585612, 103585621, GSTM3 (103585630), 103587154, 103587155, 103587156, 103587157, MGST2 (103587634), GSTO2 (103593805), MGST3 (103595313), MGST1 (103601973), GSTO1 (103605422), 103605424, 103609025, GSTA4 (103609252); prostaglandin-H2 D-isomerase / glutathione transferase: HPGDS (103594616); glutathione S-transferase kappa 1: GSTK1 (103600456); glutathione S-transferase P: GSTP1 (103597997).
  Aldophosphamide => Alcophosphamide. Aldophosphamide + NADH + H+ <=> Alcophosphamide + NAD+ (R08281, EC 1.1.1.1). Catalysed by S-(hydroxymethyl)glutathione dehydrogenase / alcohol dehydrogenase: ADH5 (103597176); alcohol dehydrogenase 1/7: 103607140, 103607141, 103607142; alcohol dehydrogenase 6: 103597179; alcohol dehydrogenase 4: ADH4 (103597175).
  Aldophosphamide => Carboxyphosphamide. Aldophosphamide + NAD+ + H2O <=> Carboxyphosphamide + NADH + H+ (R08282, EC 1.2.1.5). Catalysed by aldehyde dehydrogenase (NAD(P)+): ALDH3B1 (103597993), 103598000.
  Aldophosphamide => Carboxyphosphamide. Aldophosphamide + NADP+ + H2O <=> Carboxyphosphamide + NADPH + H+ (R08283, EC 1.2.1.5). Catalysed by aldehyde dehydrogenase (NAD(P)+): ALDH3B1, 103598000.
  Lidocaine (JP19/USP/INN) => Monoethylglycinexylidide. Lidocaine <=> Monoethylglycinexylidide (R08293, EC 1.14.14.1). Catalysed by cytochrome P450 family 1 subfamily A2: 103588056.
  Lidocaine (JP19/USP/INN) => 3-Hydroxylidocaine. Lidocaine + NADPH + Oxygen + H+ <=> 3-Hydroxylidocaine + NADP+ + H2O (R08294, EC 1.14.14.1). Catalysed by cytochrome P450 family 1 subfamily A2: 103588056.
  Felbamate (USPINN) => p-Hydroxyfelbamate. Felbamate + NADPH + H+ + Oxygen <=> p-Hydroxyfelbamate + NADP+ + H2O (R08303, EC 1.14.14.-). Catalysed by cytochrome P450 family 2 subfamily E1: 103609289.
  Felbamate (USPINN) => 2-Hydroxyfelbamate. Felbamate + NADPH + H+ + Oxygen <=> 2-Hydroxyfelbamate + NADP+ + H2O (R08304, EC 1.14.14.-). Catalysed by cytochrome P450 family 2 subfamily E1: 103609289.
  2-Phenyl-1,3-propanediol monocarbamate => 3-Carbamoyl-2-phenylpropionaldehyde. 2-Phenyl-1,3-propanediol monocarbamate + NAD+ <=> 3-Carbamoyl-2-phenylpropionaldehyde + NADH + H+ (R08306, EC 1.1.1.1). Catalysed by S-(hydroxymethyl)glutathione dehydrogenase / alcohol dehydrogenase: ADH5; alcohol dehydrogenase 1/7: 103607140, 103607141, 103607142; alcohol dehydrogenase 6: 103597179; alcohol dehydrogenase 4: ADH4.
  3-Carbamoyl-2-phenylpropionaldehyde => 3-Carbamoyl-2-phenylpropionic acid. 3-Carbamoyl-2-phenylpropionaldehyde + NAD+ + H2O <=> 3-Carbamoyl-2-phenylpropionic acid + NADH + H+ (R08307, EC 1.2.1.5). Catalysed by aldehyde dehydrogenase (NAD(P)+): ALDH3B1, 103598000.
  4-Hydroxy-5-phenyltetrahydro-1,3-oxazin-2-one => 5-Phenyl-1,3-oxazinane-2,4-dione. 4-Hydroxy-5-phenyltetrahydro-1,3-oxazin-2-one + NAD+ <=> 5-Phenyl-1,3-oxazinane-2,4-dione + NADH + H+ (R08310, EC 1.1.1.1). Catalysed by S-(hydroxymethyl)glutathione dehydrogenase / alcohol dehydrogenase: ADH5; alcohol dehydrogenase 1/7: 103607140, 103607141, 103607142; alcohol dehydrogenase 6: 103597179; alcohol dehydrogenase 4: ADH4.
  Carbamazepine (JP19/USP/INN) => Carbamazepine-10,11-epoxide. Carbamazepine + NADPH + H+ + Oxygen <=> Carbamazepine-10,11-epoxide + NADP+ + H2O (R08312, EC 1.14.14.1). Catalysed by cytochrome P450 family 2 subfamily C8: 103597628, 103609276, 103609277, 103610831, 103610943.
  Citalopram (USP/INN) => Demethylcitalopram. Citalopram <=> Demethylcitalopram (R08343, EC 1.14.14.1). Catalysed by cytochrome P450 family 2 subfamily D6: 103591840.
  Demethylcitalopram <=> Didemethylcitalopram (R08345, EC 1.14.14.1). Catalysed by cytochrome P450 family 2 subfamily D6: 103591840.
  Didemethylcitalopram => Citalopram aldehyde. Didemethylcitalopram + H2O + Oxygen <=> Citalopram aldehyde + Ammonia + Hydrogen peroxide (R08348, EC 1.4.3.4). Catalysed by monoamine oxidase: MAOA (103601322), 103601323.
  Citalopram aldehyde => Citalopram propionic acid. Citalopram aldehyde + H2O + Oxygen <=> Citalopram propionic acid + Hydrogen peroxide (R08349, EC 1.2.3.1). Catalysed by aldehyde oxidase: AOX1 (103598161), 103606209, 103606210.
  Demethylcitalopram => Citalopram aldehyde. Demethylcitalopram + Oxygen + H2O <=> Citalopram aldehyde + Methylamine + Hydrogen peroxide (R08347, EC 1.4.3.4). Catalysed by monoamine oxidase: MAOA, 103601323.
  Citalopram (USP/INN) => Citalopram N-oxide. Citalopram <=> Citalopram N-oxide (R08344, EC 1.14.14.1). Catalysed by cytochrome P450 family 2 subfamily D6: 103591840.
  Citalopram (USP/INN) => Citalopram aldehyde. Citalopram + Oxygen + H2O <=> Citalopram aldehyde + Dimethylamine + Hydrogen peroxide (R08346, EC 1.4.3.4). Catalysed by monoamine oxidase: MAOA, 103601323.

Name of this pathway: Drug metabolism - cytochrome P450 - Galeopterus variegatus (Sunda flying lemur)
KEGG pathway gvr00982
Class: Metabolism > Xenobiotics biodegradation and metabolism
